One subsystem of Gut microbiome atlas model msp_0765, a genome-scale metabolic model of unclassified Prevotellaceae (metagenomic species pangenome msp_0765): 21 reactions.
The model file names no subsystems; reactions are grouped by the subsystem or pathway that their identifiers have in BiGG, VMH, KEGG or MetaCyc, so a group may be only a fragment of its pathway.

reaction | equation | compartment | EC | gene rule | PMID
L-Arginine amidinohydrolase | H2O + L-Arginine => Ornithine + Urea | cytosol | 3.5.3.1 | - | -
Carbamoyl-phosphate:L-ornithine carbamoyltransferase | Ornithine + Carbamoylphosphate => Phosphate + 2 H+ + Citrulline | cytosol | 2.1.3.3 | - | -
L-Arginine carboxy-lyase | L-Arginine + H+ => CO2 + Agmatine | cytosol | 4.1.1.19 | - | -
Agmatine amidinohydrolase | H2O + Agmatine => Urea + Putrescine | cytosol | 3.5.3.11 | - | -
Acetyl-CoA:alkane-alpha,omega-diamine N-acetyltransferase | Acetyl-CoA + Putrescine => CoA + H+ + N-Acetylputrescine | cytosol | 2.3.1.57 | - | -
putrescine:2-oxoglutarate aminotransferase | 2-Oxoglutarate + Putrescine <=> L-Glutamate + 4-Aminobutanal | cytosol | 2.6.1.29, 2.6.1.82 | - | -
N2-Acetyl-L-ornithine:2-oxoglutarate aminotransferase | 2-Oxoglutarate + N-Acetylornithine <=> L-Glutamate + 2-Acetamido-5-oxopentanoate | cytosol | 2.6.1.11 | - | -
N-Acetyl-L-glutamate-5-semialdehyde:NADP+ 5-oxidoreductase | NADP + Phosphate + 2-Acetamido-5-oxopentanoate <=> NADPH + n-acetylglutamyl-phosphate | cytosol | 1.2.1.38 | - | -
ATP:N-acetyl-L-glutamate 5-phosphotransferase | ATP + H+ + N-Acetyl-L-glutamate <=> ADP + n-acetylglutamyl-phosphate | cytosol | 2.7.2.8 | - | -
4-aminobutanal:NAD+ 1-oxidoreductase | H2O + NAD + 4-Aminobutanal => NADH + 2 H+ + GABA | cytosol | 1.2.1.19, 1.2.1.3 | - | -
alpha-Aminobutyryl histidine hydrolase | H2O + Homocarnosine <=> L-Histidine + GABA | cytosol | 3.4.13.3 | - | -
Agmatine iminohydrolase | H2O + Agmatine => NH3 + N-Carbamoylputrescine | cytosol | 3.5.3.12 | - | -
N-Carbamoylputrescine amidohydrolase | H2O + 2 H+ + N-Carbamoylputrescine => CO2 + NH3 + Putrescine | cytosol | 3.5.1.53 | - | -
N2-Acetyl-L-ornithine amidohydrolase | H2O + N-Acetylornithine => Acetate + Ornithine | cytosol | 3.5.1.14, 3.5.1.16 | - | -
L-Proline:NAD+ 5-oxidoreductase | NAD + L-Proline <=> NADH + H+ + 1-Pyrroline-5-carboxylate | cytosol | 1.5.1.2 | - | -
L-Proline:NADP+ 5-oxidoreductase | NADP + L-Proline <=> NADPH + H+ + 1-Pyrroline-5-carboxylate | cytosol | 1.5.1.2 | - | -
4-Guanidinobutanamide amidohydrolase | H2O + 4-Guanidinobutanamide => NH3 + 4-Guanidinobutanoate | cytosol | 3.5.1.4 | - | -
trans-4-Hydroxy-L-proline:NAD+ 5-oxidoreductase | NAD + trans-4-Hydroxy-L-proline <=> NADH + H+ + 3-Hydroxy-L-1-pyrroline-5-carboxylate | cytosol | 1.5.1.2, 1.5.1.12 | - | -
trans-4-Hydroxy-L-proline:NADP+ 5-oxidoreductase | NADP + trans-4-Hydroxy-L-proline <=> NADPH + H+ + 3-Hydroxy-L-1-pyrroline-5-carboxylate | cytosol | 1.5.1.2, 1.5.1.12 | - | -
L-arginine:pyruvate aminotransferase | Pyruvate + L-Arginine <=> L-Alanine + 2-Oxo-5-guanidinopentanoate | cytosol | 2.6.1.84 | - | -
carbamoyl-phosphate:N2-succinyl-L-ornithine carbamoyltransferase | Carbamoylphosphate + N2-Succinyl-L-ornithine <=> Phosphate + N-Succinyl-L-citrulline | cytosol | 2.1.3.11 | - | -

Subsystem: Arginine and proline metabolism